L-tyrosine biosynthesis in Motilibacter peucedani

Class: Amino-acid biosynthesis. Proteins placed by automatic annotation (unreviewed entries).

Sub-pathway: (4-hydroxyphenyl)pyruvate from prephenate (NAD(+) route)
Step 1 of 1: prephenate dehydrogenase (EC 1.3.1.12). Genes: CLV35_1580 (A0A420XSL9)
  prephenate + NAD(+) = 3-(4-hydroxyphenyl)pyruvate + CO2 + NADH [RHEA:13869]
